Pyridoxal 5'-phosphate biosynthesis in Maledivibacter halophilus

Class: Cofactor biosynthesis. Proteins placed by automatic annotation (unreviewed entries).

Member: pyridoxal 5'-phosphate synthase (glutamine hydrolyzing) (EC 4.3.3.6). Genes: pdxS (SAMN02194393_05245, A0A1T5MSP9)
  aldehydo-D-ribose 5-phosphate + D-glyceraldehyde 3-phosphate + L-glutamine = pyridoxal 5'-phosphate + L-glutamate + phosphate + 3 H2O + H(+) [RHEA:31507]
Member: pyridoxal 5'-phosphate synthase (glutamine hydrolyzing) (EC 4.3.3.6); glutaminase (EC 3.5.1.2). Genes: pdxT (SAMN02194393_05244, A0A1T5MRT5)
  aldehydo-D-ribose 5-phosphate + D-glyceraldehyde 3-phosphate + L-glutamine = pyridoxal 5'-phosphate + L-glutamate + phosphate + 3 H2O + H(+) [RHEA:31507]
  L-glutamine + H2O = L-glutamate + NH4(+) [RHEA:15889]
